A KEGG organism pathway
Organism: Tenacibaculum maritimum (Prokaryotes > Bacteria > Bacteroidota > Tenacibaculum)
The steps and any description are KEGG's general ones. This genome's genes are matched to them by orthology.

## Reaction sequence 1
1) L-Aspartate => 4-Phospho-L-aspartate. ATP + L-Aspartate <=> ADP + 4-Phospho-L-aspartate (R00480, EC 2.7.2.4). Catalysed by aspartate kinase: MARIT_3108, lysC (MARIT_3174); bifunctional aspartokinase / homoserine dehydrogenase 1: thrA (MARIT_1352), metXL (MARIT_2601).
2) 4-Phospho-L-aspartate => L-Aspartate 4-semialdehyde. L-Aspartate 4-semialdehyde + Orthophosphate + NADP+ <=> 4-Phospho-L-aspartate + NADPH + H+ (R02291, EC 1.2.1.11). Catalysed by aspartate-semialdehyde dehydrogenase: asdA (MARIT_0135).
3) L-Aspartate 4-semialdehyde => (2S,4S)-4-Hydroxy-2,3,4,5-tetrahydrodipicolinate. L-Aspartate 4-semialdehyde + Pyruvate <=> (2S,4S)-4-Hydroxy-2,3,4,5-tetrahydrodipicolinate + H2O (R10147, EC 4.3.3.7). Catalysed by 4-hydroxy-tetrahydrodipicolinate synthase: dapA2 (MARIT_1872).
4) (2S,4S)-4-Hydroxy-2,3,4,5-tetrahydrodipicolinate => 2,3,4,5-Tetrahydrodipicolinate. 2,3,4,5-Tetrahydrodipicolinate + NAD+ + H2O <=> (2S,4S)-4-Hydroxy-2,3,4,5-tetrahydrodipicolinate + NADH + H+ (R04198, EC 1.17.1.8). Catalysed by 4-hydroxy-tetrahydrodipicolinate reductase: dapB (MARIT_1190). Alternatively: 2,3,4,5-Tetrahydrodipicolinate + NADP+ + H2O <=> (2S,4S)-4-Hydroxy-2,3,4,5-tetrahydrodipicolinate + NADPH + H+ (R04199, EC 1.17.1.8). Catalysed by 4-hydroxy-tetrahydrodipicolinate reductase: dapB.
5) 2,3,4,5-Tetrahydrodipicolinate <=> LL-2,6-Diaminoheptanedioate. LL-2,6-Diaminoheptanedioate + 2-Oxoglutarate <=> 2,3,4,5-Tetrahydrodipicolinate + L-Glutamate + H2O (R07613, EC 2.6.1.83). Catalysed by LL-diaminopimelate aminotransferase: dapL (MARIT_2626).
6) LL-2,6-Diaminoheptanedioate <=> meso-2,6-Diaminoheptanedioate (R02735, EC 5.1.1.7). Catalysed by diaminopimelate epimerase: dapF (MARIT_1884).
7) meso-2,6-Diaminoheptanedioate => L-Lysine. meso-2,6-Diaminoheptanedioate <=> L-Lysine + CO2 (R00451, EC 4.1.1.20). Catalysed by diaminopimelate decarboxylase: lysA (MARIT_1532).

## Reaction sequence 2 (genes listed for only part of it)
1) L-Aspartate => 4-Phospho-L-aspartate. Reaction R00480 (MARIT_3108, lysC, thrA, metXL), as in step 1 of reaction sequence 1.
2) 4-Phospho-L-aspartate => L-Aspartate 4-semialdehyde. Reaction R02291 (asdA), as in step 2 of reaction sequence 1.
3) L-Aspartate 4-semialdehyde => (2S,4S)-4-Hydroxy-2,3,4,5-tetrahydrodipicolinate. Reaction R10147 (dapA2), as in step 3 of reaction sequence 1.
4) (2S,4S)-4-Hydroxy-2,3,4,5-tetrahydrodipicolinate => 2,3,4,5-Tetrahydrodipicolinate. Reaction R04198 (dapB), as in step 4 of reaction sequence 1. Alternatively: Reaction R04199 (dapB), as in step 4 of reaction sequence 1.
5) 2,3,4,5-Tetrahydrodipicolinate => N-Succinyl-2-L-amino-6-oxoheptanedioate. Succinyl-CoA + 2,3,4,5-Tetrahydrodipicolinate + H2O <=> CoA + N-Succinyl-2-L-amino-6-oxoheptanedioate (R04365, EC 2.3.1.117). Catalysed by 2,3,4,5-tetrahydropyridine-2,6-dicarboxylate N-succinyltransferase: dapD (MARIT_1551).
6) N-Succinyl-2-L-amino-6-oxoheptanedioate <=> N-Succinyl-LL-2,6-diaminoheptanedioate. N-Succinyl-LL-2,6-diaminoheptanedioate + 2-Oxoglutarate <=> N-Succinyl-2-L-amino-6-oxoheptanedioate + L-Glutamate (R04475, EC 2.6.1.17). Catalysed by acetylornithine/N-succinyldiaminopimelate aminotransferase: argD1 (MARIT_0479), argD2 (MARIT_1329).
7) N-Succinyl-LL-2,6-diaminoheptanedioate => LL-2,6-Diaminoheptanedioate. Reaction R02734. No gene is listed for this step.
8) LL-2,6-Diaminoheptanedioate <=> meso-2,6-Diaminoheptanedioate. Reaction R02735 (dapF), as in step 6 of reaction sequence 1.
9) meso-2,6-Diaminoheptanedioate => L-Lysine. Reaction R00451 (lysA), as in step 7 of reaction sequence 1.

## Further reactions
- meso-2,6-Diaminoheptanedioate => UDP-N-acetylmuramoyl-L-alanyl-gamma-D-glutamyl-meso-2,6-diaminopimelate. ATP + UDP-N-acetylmuramoyl-L-alanyl-D-glutamate + meso-2,6-Diaminoheptanedioate <=> ADP + Orthophosphate + UDP-N-acetylmuramoyl-L-alanyl-gamma-D-glutamyl-meso-2,6-diaminopimelate (R02788, EC 6.3.2.13). Catalysed by UDP-N-acetylmuramoyl-L-alanyl-D-glutamate--2,6-diaminopimelate ligase: murE (MARIT_0533).
- UDP-N-acetylmuramoyl-L-alanyl-gamma-D-glutamyl-meso-2,6-diaminopimelate => UDP-N-acetylmuramoyl-L-alanyl-D-glutamyl-6-carboxy-L-lysyl-D-alanyl-D-alanine. ATP + UDP-N-acetylmuramoyl-L-alanyl-gamma-D-glutamyl-meso-2,6-diaminopimelate + D-Alanyl-D-alanine <=> ADP + Orthophosphate + UDP-N-acetylmuramoyl-L-alanyl-D-glutamyl-6-carboxy-L-lysyl-D-alanyl-D-alanine (R04617, EC 6.3.2.10). Catalysed by UDP-N-acetylmuramoyl-tripeptide--D-alanyl-D-alanine ligase: murF (MARIT_0897).
- L-Homoserine <=> L-Aspartate 4-semialdehyde. L-Homoserine + NAD+ <=> L-Aspartate 4-semialdehyde + NADH + H+ (R01773, EC 1.1.1.3). Catalysed by bifunctional aspartokinase / homoserine dehydrogenase 1: thrA, metXL.
- L-Homoserine <=> L-Aspartate 4-semialdehyde. L-Homoserine + NADP+ <=> L-Aspartate 4-semialdehyde + NADPH + H+ (R01775, EC 1.1.1.3). Catalysed by bifunctional aspartokinase / homoserine dehydrogenase 1: thrA, metXL.

## Compounds on the reference map, across all species
Acetyl-CoA; 2-Oxoglutarate; L-Lysine; L-Aspartate; L-Homoserine; 2-Oxoadipate; L-Aspartate 4-semialdehyde; N6-(L-1,3-Dicarboxypropyl)-L-lysine; LL-2,6-Diaminoheptanedioate; meso-2,6-Diaminoheptanedioate; L-2-Aminoadipate; (R)-2-Hydroxybutane-1,2,4-tricarboxylate; 4-Phospho-L-aspartate; L-2-Amino-6-oxoheptanedioate; 2,3,4,5-Tetrahydrodipicolinate; (Z)-But-1-ene-1,2,4-tricarboxylate; L-2-Aminoadipate 6-semialdehyde; N6-Acetyl-LL-2,6-diaminoheptanedioate; N-Succinyl-LL-2,6-diaminoheptanedioate; N-Succinyl-2-L-amino-6-oxoheptanedioate; UDP-N-acetylmuramoyl-L-alanyl-gamma-D-glutamyl-meso-2,6-diaminopimelate; UDP-N-acetylmuramoyl-L-alanyl-D-glutamyl-6-carboxy-L-lysyl-D-alanyl-D-alanine; alpha-Aminoadipoyl-S-acyl enzyme; N-Acetyl-L-2-amino-6-oxopimelate; L-2-Aminoadipate adenylate; Homoisocitrate; L-Pyrrolysine; LysW-gamma-L-alpha-aminoadipate; LysW-gamma-L-alpha-aminoadipyl 6-phosphate; LysW-gamma-L-alpha-aminoadipate 6-semialdehyde; LysW-gamma-L-lysine; (2S,4S)-4-Hydroxy-2,3,4,5-tetrahydrodipicolinate; (2R,3R)-3-Methylornithine; (2R,3R)-3-Methylornithinyl-N6-lysine; (2R,3R)-3-Methylglutamyl-5-semialdehyde-N6-lysine

Name of this pathway: Lysine biosynthesis - Tenacibaculum maritimum
KEGG pathway tmar00300
Class: Metabolism > Amino acid metabolism

## Modules complete in this genome
- Lysine biosynthesis, DAP aminotransferase pathway, aspartate => lysine (M00527)

## Related pathways
- Glycolysis / Gluconeogenesis; Citrate cycle (TCA cycle); Alanine, aspartate and glutamate metabolism; Glycine, serine and threonine metabolism; Lysine degradation; Peptidoglycan biosynthesis; Pyruvate metabolism
